# Naphthalene degradation - Actinobacillus succinogenes
KEGG pathway asu00626
Organism: Actinobacillus succinogenes (Prokaryotes > Bacteria > other Gammaproteobacteria > Actinobacillus)
Derived from the reference map by orthology, which does not show that the pathway is active here.
Class: Metabolism > Xenobiotics biodegradation and metabolism

Reactions:
1-Hydroxymethylnaphthalene => 1-Naphthaldehyde. 1-Hydroxymethylnaphthalene + NAD+ <=> 1-Naphthaldehyde + NADH + H+ (R06917, EC 1.1.1.1). Catalysed by S-(hydroxymethyl)glutathione dehydrogenase / alcohol dehydrogenase: Asuc_0067; acetaldehyde dehydrogenase / alcohol dehydrogenase: Asuc_0591; alcohol dehydrogenase: Asuc_0403.
(2-Naphthyl)methanol => 2-Naphthaldehyde. (2-Naphthyl)methanol + NAD+ <=> 2-Naphthaldehyde + NADH + H+ (R06927, EC 1.1.1.1). Catalysed by S-(hydroxymethyl)glutathione dehydrogenase / alcohol dehydrogenase: Asuc_0067; acetaldehyde dehydrogenase / alcohol dehydrogenase: Asuc_0591; alcohol dehydrogenase: Asuc_0403.
